EMBL GEMs Franconibacter pulveris DSM 19144: Transport, Outer Membrane
Organism: Franconibacter pulveris DSM 19144
44 reactions and 29 genes.
The model file names no subsystems; reactions are grouped by the subsystem or pathway that their identifiers have in BiGG, VMH, KEGG or MetaCyc, so a group may be only a fragment of its pathway.

reaction | equation | compartment | EC | gene rule | PMID
1,4-alpha-D-glucan transport via diffusion (extracellular to periplasm) irreversible | 1,4-alpha-D-glucan [extracellular space] => 1,4-alpha-D-glucan [periplasm] | several | 2.4.1.161 | WP_024557320.1 | -
4-hydroxybenzaldehyde transport via diffusion (extracellular to periplasm) | 4-Hydroxybenzaldehyde [extracellular space] <=> 4-Hydroxybenzaldehyde [periplasm] | several | - | WP_024557828.1 or WP_024561023.1 | -
4-Hydroxybenzoate transport (extracellular) | 4-Hydroxybenzoate [extracellular space] <=> 4-Hydroxybenzoate [periplasm] | several | - | WP_024557828.1 or WP_024561023.1 | -
N-acetylneuraminate transport via diffusion (extracellular to periplasm) | N-Acetylneuraminate [extracellular space] <=> N-Acetylneuraminate [periplasm] | several | - | WP_024556255.1 or WP_024556981.1 | -
Adenosine transport via diffusion (extracellular to periplasm) | Adenosine [extracellular space] <=> Adenosine [periplasm] | several | - | WP_024557461.1 | -
Arsenate transporter (extracellular to periplasm) | Arsenate [extracellular space] <=> Arsenate [periplasm] | several | - | WP_024557828.1 or WP_024561023.1 | -
Butanol transport via diffusion (extracellular to periplasm) | Butanol [extracellular space] <=> Butanol [periplasm] | several | - | WP_024557828.1 or WP_024561023.1 | -
CHOLS LPAREN ex RPAREN | Choline sulfate [extracellular space] <=> Choline sulfate [periplasm] | several | - | - | -
Chloramphenicol transport via TolC system | Chloramphenicol [periplasm] + H+ [periplasm] => H+ [cytosol] + Chloramphenicol [extracellular space] | several | - | (WP_024557391.1 and WP_024557392.1 and WP_024561671.1) or (WP_024557391.1 and WP_024561444.1 and WP_024561671.1) or (WP_024557391.1 and WP_024561444.1 and WP_028019781.1) or (WP_024557391.1 and WP_024561671.1 and WP_024561784.1) | -
Deoxyadenosine transport via diffusion (extracellular to periplasm) | Deoxyadenosine [extracellular space] <=> Deoxyadenosine [periplasm] | several | - | WP_024557461.1 | -
Deoxycytidine transport via diffusion (extracellular to periplasm) | Deoxycytidine [extracellular space] <=> Deoxycytidine [periplasm] | several | - | WP_024557461.1 | -
Fatty acid (dodecanoate) transport via facilitated irreversible diffusion (extracellular to periplasm) | Dodecanoate (n-C12:0) [extracellular space] => Dodecanoate (n-C12:0) [periplasm] | several | - | WP_034882364.1 | -
Doxorubicin transport via TolC system | Doxorubicin [periplasm] + H+ [periplasm] => H+ [cytosol] + Doxorubicin [extracellular space] | several | - | (WP_024557391.1 and WP_024557392.1 and WP_024561671.1) or (WP_024557391.1 and WP_024561444.1 and WP_024561671.1) or (WP_024557391.1 and WP_024561444.1 and WP_028019781.1) or (WP_024557391.1 and WP_024561671.1 and WP_024561784.1) | -
Deoxyuridine transport via diffusion (extracellular to periplasm) | Deoxyuridine [extracellular space] <=> Deoxyuridine [periplasm] | several | - | WP_024557461.1 | -
Ferric 2,3-dihydroxybenzoylserine transport via ton system (extracellular) | Ferric 2,3-dihydroxybenzoylserine [extracellular space] + H+ [periplasm] => H+ [cytosol] + Ferric 2,3-dihydroxybenzoylserine [periplasm] | several | - | (WP_024556880.1 and WP_024556881.1 and WP_024559858.1 and WP_024560949.1) or (WP_024556880.1 and WP_024556881.1 and WP_024560570.1 and WP_024560949.1) | -
Fe-enterobactin transport via ton system (extracellular) | Fe-enterobactin [extracellular space] + H+ [periplasm] => H+ [cytosol] + Fe-enterobactin [periplasm] | several | - | WP_024556880.1 and WP_024556881.1 and WP_024560894.1 and WP_024560949.1 | -
Ferroxamine transport via ton system (extracellular) | Ferroxamine [extracellular space] + H+ [periplasm] => H+ [cytosol] + Ferroxamine [periplasm] | several | - | (WP_024556880.1 and WP_024556881.1 and WP_024560949.1 and WP_024561337.1) or (WP_024556880.1 and WP_024556881.1 and WP_024560949.1 and WP_024561641.1) | -
Ferulate transport via diffusion  extracellular to periplasm | Ferulate [extracellular space] <=> Ferulate [periplasm] | several | - | - | -
Fusidic acid transport via TolC system | Fusidic acid [periplasm] + H+ [periplasm] => H+ [cytosol] + Fusidic acid [extracellular space] | several | - | (WP_024557391.1 and WP_024557392.1 and WP_024561671.1) or (WP_024557391.1 and WP_024561444.1 and WP_024561671.1) or (WP_024557391.1 and WP_024561444.1 and WP_028019781.1) or (WP_024557391.1 and WP_024561671.1 and WP_024561784.1) | -
Guanine transport via diffusion (extracellular to periplasm) | Guanine [extracellular space] <=> Guanine [periplasm] | several | - | WP_024557461.1 or WP_024557828.1 or WP_024561023.1 | -
Hexadecanoate transport via facilitated irreversible diffusion (extracellular to periplasm) | Hexadecanoate (n-C16:0) [extracellular space] => Hexadecanoate (n-C16:0) [periplasm] | several | - | WP_034882364.1 | -
Hexadecenoate transport via facilitated irreversible diffusion (extracellular to periplasm) | Hexadecenoate (n-C16:1) [extracellular space] => Hexadecenoate (n-C16:1) [periplasm] | several | - | WP_034882364.1 | -
4-hydroxyphenylacetate transport via diffusion (extracellular to periplasm) | 4-Hydroxyphenylacetate [extracellular space] <=> 4-Hydroxyphenylacetate [periplasm] | several | - | WP_024556255.1 or WP_024556981.1 or WP_024557654.1 or WP_024557958.1 or WP_024558634.1 or WP_024561765.1 or WP_028019858.1 | -
Inosine transport via diffusion (extracellular to periplasm) | Inosine [extracellular space] <=> Inosine [periplasm] | several | - | WP_024557461.1 | -
Maltohexaose transport via diffusion (extracellular to periplasm) irreversible | Maltohexaose [extracellular space] => Maltohexaose [periplasm] | several | - | WP_024557320.1 | -
MaltopentaoseMaltotriose transport via diffusion (extracellular to periplasm) irreversible | Maltopentaose [extracellular space] => Maltopentaose [periplasm] | several | - | WP_024557320.1 | -
MaltoseMaltotriose transport via diffusion (extracellular to periplasm) irreversible | Maltose [extracellular space] => Maltose [periplasm] | several | - | WP_024557320.1 | -
Maltotriose transport via diffusion (extracellular to periplasm) irreversible | Maltotriose [extracellular space] => Maltotriose [periplasm] | several | - | WP_024557320.1 | -
MaltotetraoseMaltotriose transport via diffusion (extracellular to periplasm) irreversible | Maltotetraose [extracellular space] => Maltotetraose [periplasm] | several | - | WP_024557320.1 | -
Minocycline transport via TolC system | H+ [periplasm] + Minocycline [periplasm] => H+ [cytosol] + Minocycline [extracellular space] | several | - | (WP_024557391.1 and WP_024557392.1 and WP_024561671.1) or (WP_024557391.1 and WP_024561444.1 and WP_024561671.1) or (WP_024557391.1 and WP_024561444.1 and WP_028019781.1) or (WP_024557391.1 and WP_024561671.1 and WP_024561784.1) | -
Octadecanoate transport via facilitated irreversible diffusion (extracellular to periplasm) | Octadecanoate (n-C18:0) [extracellular space] => Octadecanoate (n-C18:0) [periplasm] | several | - | WP_034882364.1 | -
Octadecenoate (n-C18:1) transport via facilitated irreversible diffusion (extracellular to periplasm) | Octadecenoate (n-C18:1) [extracellular space] => Octadecenoate (n-C18:1) [periplasm] | several | - | WP_034882364.1 | -
Oxalate:Formate antiporter (extracellular to periplasm) | Oxalate [extracellular space] <=> Oxalate [periplasm] | several | - | WP_024557828.1 or WP_024561023.1 | -
Salmochelin S4 Fe III transport via ton system extracellular | H+ [periplasm] + Salmochelin-S4-Fe-III [extracellular space] => H+ [cytosol] + Salmochelin-S4-Fe-III [periplasm] | several | - | (WP_024556880.1 and WP_024556881.1 and WP_024559858.1 and WP_024560949.1) or (WP_024556880.1 and WP_024556881.1 and WP_024560894.1 and WP_024560949.1) or (WP_024559893.1 and WP_024559894.1 and WP_024560400.1 and WP_024560894.1) | -
Toluene  outer membrane porin transport | Toluene [extracellular space] <=> Toluene [periplasm] | several | - | WP_024557828.1 or WP_024561023.1 | -
Tetradecanoate transport via facilitated irreversible diffusion (extracellular to periplasm) | Tetradecanoate (n-C14:0) [extracellular space] => Tetradecanoate (n-C14:0) [periplasm] | several | - | WP_034882364.1 | -
Tetradecenoate transport via facilitated irreversible diffusion (extracellular to periplasm) | Tetradecenoate (n-C14:1) [extracellular space] => Tetradecenoate (n-C14:1) [periplasm] | several | - | WP_034882364.1 | -
Tetracycline transport via TolC system | H+ [periplasm] + Tetracycline [periplasm] => H+ [cytosol] + Tetracycline [extracellular space] | several | - | (WP_024557391.1 and WP_024557392.1 and WP_024561671.1) or (WP_024557391.1 and WP_024561444.1 and WP_024561671.1) or (WP_024557391.1 and WP_024561444.1 and WP_028019781.1) or (WP_024557391.1 and WP_024561671.1 and WP_024561784.1) | -
Uridine transport via diffusion (extracellular to periplasm) | Uridine [extracellular space] <=> Uridine [periplasm] | several | - | WP_024557461.1 | -
Vanillate transport via diffusion  extracellular to periplasm | Vanillate [extracellular space] <=> Vanillate [periplasm] | several | - | - | -
Novobiocin transport via diffusion (extracellular to periplasm) | Novobiocin [extracellular space] <=> Novobiocin [periplasm] | several | - | none (spontaneous) | -
Novobiocin transport via TolC system | H+ [periplasm] + Novobiocin [periplasm] => H+ [cytosol] + Novobiocin [extracellular space] | several | - | (WP_024557391.1 and WP_024557392.1 and WP_024561671.1) or (WP_024557391.1 and WP_024561444.1 and WP_024561671.1) or (WP_024557391.1 and WP_024561444.1 and WP_028019781.1) or (WP_024557391.1 and WP_024561671.1 and WP_024561784.1) | -
Rifampin transport via diffusion (extracellular to periplasm) | Rifampin [extracellular space] <=> Rifampin [periplasm] | several | - | none (spontaneous) | -
Rifampin transport via TolC system | H+ [periplasm] + Rifampin [periplasm] => H+ [cytosol] + Rifampin [extracellular space] | several | - | (WP_024557391.1 and WP_024557392.1 and WP_024561671.1) or (WP_024557391.1 and WP_024561444.1 and WP_024561671.1) or (WP_024557391.1 and WP_024561444.1 and WP_028019781.1) or (WP_024557391.1 and WP_024561671.1 and WP_024561784.1) | -